Multi-process regulation > TOR (Target Of Rapamycin) signalling > TORC complex > regulatory component LST8
Malus domestica, MapMan bin assignment (PLAZA 5.0)

Identifier: 27.10.1.3
Parent bin: Multi-process regulation > TOR (Target Of Rapamycin) signalling > TORC complex

Genes assigned to this bin (2):
- MD14G1066600
- MD12G1066500
